Chorismate biosynthesis in Litoreibacter albidus

Class: Metabolic intermediate biosynthesis. Proteins placed by automatic annotation (unreviewed entries).

Sub-pathway: chorismate from D-erythrose 4-phosphate and phosphoenolpyruvate
Step 2 of 7: 3-dehydroquinate synthase (EC 4.2.3.4). Genes: aroB (SAMN04488001_2393, A0A1H2Z1Y3)
  7-phospho-2-dehydro-3-deoxy-D-arabino-heptonate = 3-dehydroquinate + phosphate [RHEA:21968]
Step 3 of 7: 3-dehydroquinate dehydratase (EC 4.2.1.10). Genes: aroQ (SAMN04488001_1049, A0A1H2T3Z9)
  3-dehydroquinate = 3-dehydroshikimate + H2O [RHEA:21096]
Step 4 of 7: shikimate dehydrogenase (NADP(+)) (EC 1.1.1.25). Genes: aroE (SAMN04488001_1801, A0A1H2WDF0)
  shikimate + NADP(+) = 3-dehydroshikimate + NADPH + H(+) [RHEA:17737]
Step 5 of 7: shikimate kinase (EC 2.7.1.71). Genes: aroK (SAMN04488001_2392, A0A1H2Z272)
  shikimate + ATP = 3-phosphoshikimate + ADP + H(+) [RHEA:13121]
Step 6 of 7: 3-phosphoshikimate 1-carboxyvinyltransferase (EC 2.5.1.19). Genes: aroA (SAMN04488001_2704, A0A1H3A1B8)
  3-phosphoshikimate + phosphoenolpyruvate = 5-O-(1-carboxyvinyl)-3-phosphoshikimate + phosphate [RHEA:21256]
Step 7 of 7: chorismate synthase (EC 4.2.3.5). Genes: aroC (SAMN04488001_1899, A0A1H2WMY1)
  5-O-(1-carboxyvinyl)-3-phosphoshikimate = chorismate + phosphate [RHEA:21020]
